EMBL GEMs Alteromonas australica H 17: Carbohydrates and related molecules
Organism: Alteromonas australica H 17
7 reactions and 3 genes.
The model file names no subsystems; reactions are grouped by the subsystem or pathway that their identifiers have in BiGG, VMH, KEGG or MetaCyc, so a group may be only a fragment of its pathway.

1. Aldehyde dehydrogenase  propanal  NAD (ALDD3)
   H2O + NAD+ + Propanal → 2 H+ + NADH + Propionate (n-C3:0)  (cytosol)
   Genes: EP13_RS17530 [WP_044058405_1]

2. Beta glucosidase  cellobiose (BG_CELLB), EC 3.2.1.21, 3.2.1.74
   H2O + Cellobiose → 2 D-Glucose  (extracellular space)
   Genes: EP13_RS18650 [WP_044058584_1]

3. Beta glucosidase  methyl alpha D glucoside (BG_MADG), EC 3.2.1.21
   H2O + Alpha Methyl D glucoside → D-Glucose + Methanol  (extracellular space)
   Genes: EP13_RS18650 [WP_044058584_1]

4. Beta glucosidase (BG_MBDG), EC 3.2.1.21
   H2O + Beta Methylglucoside → D-Glucose + Methanol  (extracellular space)
   Genes: EP13_RS18650 [WP_044058584_1]

5. Glyoxalate carboligase (GLXCBL), EC 4.1.1.47
   2 Glyoxylate + H+ → CO2 + 2 Hydroxy 3 oxopropanoate  (cytosol)

6. 2 hydroxy 3 oxopropionate reductase  NAD (HOXPRx), EC 1.1.1, 1.1.1.60
   (R)-Glycerate + NAD+ ⇌ H+ + NADH + 2 Hydroxy 3 oxopropanoate  (cytosol)
   Genes: EP13_RS09460 [WP_044057077_1]

7. Inositol catabolic reactions  lumped (INSCR)
   ATP + 2-Inosose → ADP + Dihydroxyacetone phosphate + 2 H+ + Malonate semialdehyde  (cytosol)